Organism: Puma concolor. Proteins placed by automatic annotation (unreviewed entries).

Member: glycogen(starch) synthase (EC 2.4.1.11). Genes: GYS1 (A0A6P6H366), GYS2 (A0A6P6ICG3)
  [(1->4)-alpha-D-glucosyl](n) + UDP-alpha-D-glucose = [(1->4)-alpha-D-glucosyl](n+1) + UDP + H(+) [RHEA:18549]
Member: UTP--glucose-1-phosphate uridylyltransferase (EC 2.7.7.9). Genes: UGP2 (A0A6P6IJ20)
  alpha-D-glucose 1-phosphate + UTP + H(+) = UDP-alpha-D-glucose + diphosphate [RHEA:19889]

Pathway: glycogen biosynthesis (glycan biosynthesis) in Puma concolor.
